One subsystem of EMBL GEMs Nonomuraea candida NRRL B 24552, a genome-scale metabolic model of Nonomuraea candida NRRL B 24552: 4 reactions and 6 genes.
The model file names no subsystems; reactions are grouped by the subsystem or pathway that their identifiers have in BiGG, VMH, KEGG or MetaCyc, so a group may be only a fragment of its pathway.

1. Adenylate kinase (Inorganic triphosphate), EC 2.7.4.3
   AMP + Inorganic triphosphate <=> ADP + Diphosphate  (cytosol)
   Genes: WP_043623475.1

2. CMP deaminase, EC 3.5.4.12
   CMP + H+ + H2O => Ammonium + UMP  (cytosol)
   Genes: WP_084772377.1

3. CTP synthase  NH3, EC 6.3.4.2
   ATP + Ammonium + UTP => ADP + CTP + 2 H+ + Phosphate  (cytosol)
   Genes: WP_043626538.1 or WP_043627076.1 or WP_043638904.1

4. 5-Methylcytosine aminohydrolase, EC 3.5.4.1
   H+ + H2O + 5-Methylcytosine <=> Ammonium + Thymine  (cytosol)
   Genes: WP_043615690.1

Genes: WP_043623475.1, WP_084772377.1, WP_043626538.1, WP_043627076.1, WP_043638904.1, WP_043615690.1

Subsystem: Nucleotide Metabolism